Fatty acid degradation - Mycobacteroides stephanolepidis
KEGG pathway mste00071
Organism: Mycobacteroides stephanolepidis (Prokaryotes > Bacteria > Actinomycetota > Mycobacteroides)
Derived from the reference map by orthology, which does not show that the pathway is active here.
Class: Metabolism > Lipid metabolism

## beta-Oxidation (module M00087, complete in this genome)
1. Palmitoyl-CoA => trans-Hexadec-2-enoyl-CoA. Palmitoyl-CoA + FAD <=> trans-Hexadec-2-enoyl-CoA + FADH2 (R01279, EC 1.3.3.6, 1.3.8.7, 1.3.8.8). Catalysed by acyl-CoA oxidase: MSTE_03719; acyl-CoA dehydrogenase: MSTE_00229, MSTE_00286, MSTE_01045, MSTE_01784, MSTE_02644, MSTE_03628, MSTE_03634, MSTE_03771, MSTE_04977, MSTE_04994; long-chain-acyl-CoA dehydrogenase: acd (MSTE_01961), MSTE_03007.
2. trans-Hexadec-2-enoyl-CoA <=> (S)-3-Hydroxyhexadecanoyl-CoA. (S)-3-Hydroxyhexadecanoyl-CoA <=> trans-Hexadec-2-enoyl-CoA + H2O (R04738, EC 4.2.1.17). Catalysed by enoyl-CoA hydratase: MSTE_01153, MSTE_02678, MSTE_03362; 3-hydroxyacyl-CoA dehydrogenase / enoyl-CoA hydratase / 3-hydroxybutyryl-CoA epimerase: MSTE_00783.
3. (S)-3-Hydroxyhexadecanoyl-CoA <=> 3-Oxopalmitoyl-CoA. (S)-3-Hydroxyhexadecanoyl-CoA + NAD+ <=> 3-Oxopalmitoyl-CoA + NADH + H+ (R04737, EC 1.1.1.35). Catalysed by 3-hydroxyacyl-CoA dehydrogenase / enoyl-CoA hydratase / 3-hydroxybutyryl-CoA epimerase: MSTE_00783.
4. 3-Oxopalmitoyl-CoA <=> Tetradecanoyl-CoA + Acetyl-CoA. Tetradecanoyl-CoA + Acetyl-CoA <=> CoA + 3-Oxopalmitoyl-CoA (R03991, EC 2.3.1.16). Catalysed by acetyl-CoA acyltransferase: MSTE_00339, MSTE_00558, MSTE_00571, MSTE_00944, MSTE_01785, MSTE_03485, MSTE_03523.
5. Tetradecanoyl-CoA => trans-Tetradec-2-enoyl-CoA. Tetradecanoyl-CoA + FAD <=> trans-Tetradec-2-enoyl-CoA + FADH2 (R03990, EC 1.3.3.6, 1.3.8.7, 1.3.8.8). Catalysed by acyl-CoA oxidase: MSTE_03719; acyl-CoA dehydrogenase: MSTE_00229, MSTE_00286, MSTE_01045, MSTE_01784, MSTE_02644, MSTE_03628, MSTE_03634, MSTE_03771, MSTE_04977, MSTE_04994; long-chain-acyl-CoA dehydrogenase: acd, MSTE_03007.
6. trans-Tetradec-2-enoyl-CoA <=> (S)-3-Hydroxytetradecanoyl-CoA. (S)-3-Hydroxytetradecanoyl-CoA <=> trans-Tetradec-2-enoyl-CoA + H2O (R04740, EC 4.2.1.17). Catalysed by enoyl-CoA hydratase: MSTE_01153, MSTE_02678, MSTE_03362; 3-hydroxyacyl-CoA dehydrogenase / enoyl-CoA hydratase / 3-hydroxybutyryl-CoA epimerase: MSTE_00783.
7. (S)-3-Hydroxytetradecanoyl-CoA <=> 3-Oxotetradecanoyl-CoA. (S)-3-Hydroxytetradecanoyl-CoA + NAD+ <=> 3-Oxotetradecanoyl-CoA + NADH (R04739, EC 1.1.1.35). Catalysed by 3-hydroxyacyl-CoA dehydrogenase / enoyl-CoA hydratase / 3-hydroxybutyryl-CoA epimerase: MSTE_00783.
8. 3-Oxotetradecanoyl-CoA <=> Lauroyl-CoA + Acetyl-CoA. Lauroyl-CoA + Acetyl-CoA <=> CoA + 3-Oxotetradecanoyl-CoA (R03858, EC 2.3.1.16). Catalysed by acetyl-CoA acyltransferase: MSTE_00339, MSTE_00558, MSTE_00571, MSTE_00944, MSTE_01785, MSTE_03485, MSTE_03523.
9. Lauroyl-CoA => 2-trans-Dodecenoyl-CoA. Lauroyl-CoA + FAD <=> 2-trans-Dodecenoyl-CoA + FADH2 (R03857, EC 1.3.3.6, 1.3.8.7, 1.3.8.8). Catalysed by acyl-CoA oxidase: MSTE_03719; acyl-CoA dehydrogenase: MSTE_00229, MSTE_00286, MSTE_01045, MSTE_01784, MSTE_02644, MSTE_03628, MSTE_03634, MSTE_03771, MSTE_04977, MSTE_04994; long-chain-acyl-CoA dehydrogenase: acd, MSTE_03007.
10. 2-trans-Dodecenoyl-CoA <=> (S)-3-Hydroxydodecanoyl-CoA. (S)-3-Hydroxydodecanoyl-CoA <=> 2-trans-Dodecenoyl-CoA + H2O (R04170, EC 4.2.1.17). Catalysed by enoyl-CoA hydratase: MSTE_01153, MSTE_02678, MSTE_03362; 3-hydroxyacyl-CoA dehydrogenase / enoyl-CoA hydratase / 3-hydroxybutyryl-CoA epimerase: MSTE_00783.
11. (S)-3-Hydroxydodecanoyl-CoA <=> 3-Oxododecanoyl-CoA. (S)-3-Hydroxydodecanoyl-CoA + NAD+ <=> 3-Oxododecanoyl-CoA + NADH + H+ (R04741, EC 1.1.1.35). Catalysed by 3-hydroxyacyl-CoA dehydrogenase / enoyl-CoA hydratase / 3-hydroxybutyryl-CoA epimerase: MSTE_00783.
12. 3-Oxododecanoyl-CoA <=> Decanoyl-CoA + Acetyl-CoA. Decanoyl-CoA + Acetyl-CoA <=> CoA + 3-Oxododecanoyl-CoA (R04742, EC 2.3.1.16). Catalysed by acetyl-CoA acyltransferase: MSTE_00339, MSTE_00558, MSTE_00571, MSTE_00944, MSTE_01785, MSTE_03485, MSTE_03523.
13. Decanoyl-CoA => trans-Dec-2-enoyl-CoA. Decanoyl-CoA + FAD <=> trans-Dec-2-enoyl-CoA + FADH2 (R04754, EC 1.3.3.6, 1.3.8.7, 1.3.8.8). Catalysed by acyl-CoA oxidase: MSTE_03719; acyl-CoA dehydrogenase: MSTE_00229, MSTE_00286, MSTE_01045, MSTE_01784, MSTE_02644, MSTE_03628, MSTE_03634, MSTE_03771, MSTE_04977, MSTE_04994; long-chain-acyl-CoA dehydrogenase: acd, MSTE_03007.
14. trans-Dec-2-enoyl-CoA <=> (S)-Hydroxydecanoyl-CoA. (S)-Hydroxydecanoyl-CoA <=> trans-Dec-2-enoyl-CoA + H2O (R04744, EC 4.2.1.17). Catalysed by enoyl-CoA hydratase: MSTE_01153, MSTE_02678, MSTE_03362; 3-hydroxyacyl-CoA dehydrogenase / enoyl-CoA hydratase / 3-hydroxybutyryl-CoA epimerase: MSTE_00783.
15. (S)-Hydroxydecanoyl-CoA <=> 3-Oxodecanoyl-CoA. Reaction R04743. No gene is listed for this step.
16. 3-Oxodecanoyl-CoA <=> Octanoyl-CoA + Acetyl-CoA. Octanoyl-CoA + Acetyl-CoA <=> CoA + 3-Oxodecanoyl-CoA (R03778, EC 2.3.1.16). Catalysed by acetyl-CoA acyltransferase: MSTE_00339, MSTE_00558, MSTE_00571, MSTE_00944, MSTE_01785, MSTE_03485, MSTE_03523.
17. Octanoyl-CoA => trans-Oct-2-enoyl-CoA. Octanoyl-CoA + FAD <=> trans-Oct-2-enoyl-CoA + FADH2 (R03777, EC 1.3.3.6, 1.3.8.7, 1.3.8.8). Catalysed by acyl-CoA oxidase: MSTE_03719; acyl-CoA dehydrogenase: MSTE_00229, MSTE_00286, MSTE_01045, MSTE_01784, MSTE_02644, MSTE_03628, MSTE_03634, MSTE_03771, MSTE_04977, MSTE_04994; long-chain-acyl-CoA dehydrogenase: acd, MSTE_03007.
18. trans-Oct-2-enoyl-CoA <=> (S)-3-Hydroxyoctanoyl-CoA. (S)-3-Hydroxyoctanoyl-CoA <=> trans-Oct-2-enoyl-CoA + H2O (R04746, EC 4.2.1.17). Catalysed by enoyl-CoA hydratase: MSTE_01153, MSTE_02678, MSTE_03362; 3-hydroxyacyl-CoA dehydrogenase / enoyl-CoA hydratase / 3-hydroxybutyryl-CoA epimerase: MSTE_00783.
19. (S)-3-Hydroxyoctanoyl-CoA <=> 3-Oxooctanoyl-CoA. (S)-3-Hydroxyoctanoyl-CoA + NAD+ <=> 3-Oxooctanoyl-CoA + NADH + H+ (R04745, EC 1.1.1.35). Catalysed by 3-hydroxyacyl-CoA dehydrogenase / enoyl-CoA hydratase / 3-hydroxybutyryl-CoA epimerase: MSTE_00783.
20. 3-Oxooctanoyl-CoA <=> Hexanoyl-CoA + Acetyl-CoA. Hexanoyl-CoA + Acetyl-CoA <=> CoA + 3-Oxooctanoyl-CoA (R04747, EC 2.3.1.16). Catalysed by acetyl-CoA acyltransferase: MSTE_00339, MSTE_00558, MSTE_00571, MSTE_00944, MSTE_01785, MSTE_03485, MSTE_03523.
21. Hexanoyl-CoA => trans-Hex-2-enoyl-CoA. Hexanoyl-CoA + FAD <=> trans-Hex-2-enoyl-CoA + FADH2 (R04751, EC 1.3.3.6, 1.3.8.7, 1.3.8.8). Catalysed by acyl-CoA oxidase: MSTE_03719; acyl-CoA dehydrogenase: MSTE_00229, MSTE_00286, MSTE_01045, MSTE_01784, MSTE_02644, MSTE_03628, MSTE_03634, MSTE_03771, MSTE_04977, MSTE_04994; long-chain-acyl-CoA dehydrogenase: acd, MSTE_03007.
22. trans-Hex-2-enoyl-CoA <=> (S)-Hydroxyhexanoyl-CoA. (S)-Hydroxyhexanoyl-CoA <=> trans-Hex-2-enoyl-CoA + H2O (R04749, EC 4.2.1.17). Catalysed by enoyl-CoA hydratase: MSTE_01153, MSTE_02678, MSTE_03362; 3-hydroxyacyl-CoA dehydrogenase / enoyl-CoA hydratase / 3-hydroxybutyryl-CoA epimerase: MSTE_00783.
23. (S)-Hydroxyhexanoyl-CoA <=> 3-Oxohexanoyl-CoA. (S)-Hydroxyhexanoyl-CoA + NAD+ <=> 3-Oxohexanoyl-CoA + NADH + H+ (R04748, EC 1.1.1.35). Catalysed by 3-hydroxyacyl-CoA dehydrogenase / enoyl-CoA hydratase / 3-hydroxybutyryl-CoA epimerase: MSTE_00783.
24. 3-Oxohexanoyl-CoA <=> Butanoyl-CoA + Acetyl-CoA. Acetyl-CoA + Butanoyl-CoA <=> CoA + 3-Oxohexanoyl-CoA (R01177, EC 2.3.1.16, 2.3.1.9). Catalysed by acetyl-CoA C-acetyltransferase: MSTE_00768, MSTE_00782, MSTE_01160, MSTE_01439, MSTE_03168, MSTE_03976, MSTE_04344, MSTE_04618, MSTE_00558, MSTE_00571; acetyl-CoA acyltransferase: MSTE_00339, MSTE_00558, MSTE_00571, MSTE_00944, MSTE_01785, MSTE_03485, MSTE_03523.
25. Butanoyl-CoA => Crotonoyl-CoA. Butanoyl-CoA + FAD <=> FADH2 + Crotonoyl-CoA (R01175, EC 1.3.3.6, 1.3.8.7). Catalysed by acyl-CoA oxidase: MSTE_03719; acyl-CoA dehydrogenase: MSTE_00229, MSTE_00286, MSTE_01045, MSTE_01784, MSTE_02644, MSTE_03628, MSTE_03634, MSTE_03771, MSTE_04977, MSTE_04994.
26. Crotonoyl-CoA <=> (S)-3-Hydroxybutanoyl-CoA. (S)-3-Hydroxybutanoyl-CoA <=> Crotonoyl-CoA + H2O (R03026, EC 4.2.1.17). Catalysed by enoyl-CoA hydratase: MSTE_01153, MSTE_02678, MSTE_03362; 3-hydroxyacyl-CoA dehydrogenase / enoyl-CoA hydratase / 3-hydroxybutyryl-CoA epimerase: MSTE_00783.
27. (S)-3-Hydroxybutanoyl-CoA <=> Acetoacetyl-CoA. (S)-3-Hydroxybutanoyl-CoA + NAD+ <=> Acetoacetyl-CoA + NADH + H+ (R01975, EC 1.1.1.35). Catalysed by 3-hydroxyacyl-CoA dehydrogenase / enoyl-CoA hydratase / 3-hydroxybutyryl-CoA epimerase: MSTE_00783.
28. Acetoacetyl-CoA <=> Acetyl-CoA. 2 Acetyl-CoA <=> CoA + Acetoacetyl-CoA (R00238, EC 2.3.1.16, 2.3.1.9). Catalysed by acetyl-CoA C-acetyltransferase: MSTE_00768, MSTE_00782, MSTE_01160, MSTE_01439, MSTE_03168, MSTE_03976, MSTE_04344, MSTE_04618, MSTE_00558, MSTE_00571; acetyl-CoA acyltransferase: MSTE_00339, MSTE_00558, MSTE_00571, MSTE_00944, MSTE_01785, MSTE_03485, MSTE_03523.

## Further reactions
* Hexadecanoic acid <=> Palmitoyl-CoA. ATP + Hexadecanoic acid + CoA <=> AMP + Palmitoyl-CoA + Diphosphate (R01280, EC 6.2.1.3). Catalysed by long-chain-fatty-acid---CoA ligase: MSTE_01915.
* (S)-3-Hydroxybutanoyl-CoA <=> (R)-3-Hydroxybutanoyl-CoA (R03276, EC 5.1.2.3). Catalysed by 3-hydroxyacyl-CoA dehydrogenase / enoyl-CoA hydratase / 3-hydroxybutyryl-CoA epimerase: MSTE_00783.
* Acyl-carrier protein + Long-chain fatty acid <=> Long-chain acyl-[acyl-carrier protein]. ATP + Long-chain fatty acid + Acyl-carrier protein <=> AMP + Diphosphate + Long-chain acyl-[acyl-carrier protein] (R01406, EC 6.2.1.20). Catalysed by long-chain-fatty-acid--[acyl-carrier-protein] ligase: MSTE_04255.
* Glutaryl-CoA => Crotonoyl-CoA. Glutaryl-CoA + FAD <=> FADH2 + Crotonoyl-CoA + CO2 (R02487, EC 1.3.8.6). Catalysed by glutaryl-CoA dehydrogenase: MSTE_04782.
* Primary alcohol <=> Aldehyde. Primary alcohol + NAD+ <=> Aldehyde + NADH + H+ (R00623, EC 1.1.1.1). Catalysed by S-(hydroxymethyl)glutathione dehydrogenase / alcohol dehydrogenase: MSTE_04732.
* Aldehyde <=> Fatty acid. Aldehyde + NAD+ + H2O <=> Fatty acid + NADH + H+ (R00631, EC 1.2.1.3). Catalysed by aldehyde dehydrogenase (NAD+): MSTE_01184, MSTE_04657, MSTE_04777.
* Fatty acid => omega-Hydroxy fatty acid. Fatty acid + Oxygen + 2 Reduced rubredoxin + 2 H+ <=> omega-Hydroxy fatty acid + 2 Oxidized rubredoxin + H2O (R01347, EC 1.14.15.3). Catalysed by alkane 1-monooxygenase: MSTE_03730.
* Fatty acid => alpha-Hydroxy fatty acid. [Reduced NADPH---hemoprotein reductase] + Fatty acid + Oxygen <=> alpha-Hydroxy fatty acid + [Oxidized NADPH---hemoprotein reductase] + H2O (R04121, EC 1.14.14.1). Catalysed by cytochrome P450 / NADPH-cytochrome P450 reductase: MSTE_04573.
* Reduced rubredoxin + Alkane => Primary alcohol + Oxidized rubredoxin. Alkane + 2 Reduced rubredoxin + Oxygen + 2 H+ <=> 2 Oxidized rubredoxin + Primary alcohol + H2O (R02281, EC 1.14.15.3). Catalysed by alkane 1-monooxygenase: MSTE_03730.

## Compounds on the reference map, across all species
CoA; Acetyl-CoA; Aldehyde; Butanoyl-CoA; Palmitoyl-CoA; Fatty acid; Primary alcohol; Acyl-carrier protein; Hexadecanoic acid; Acetoacetyl-CoA; Reduced rubredoxin; Oxidized rubredoxin; Glutarate; Hexadecanal; Glutaryl-CoA; Long-chain fatty acid; 1-Hexadecanol; Crotonoyl-CoA; (S)-3-Hydroxybutanoyl-CoA; Alkane; Lauroyl-CoA; Octanoyl-CoA; Tetradecanoyl-CoA; L-Palmitoylcarnitine; 2-trans-Dodecenoyl-CoA; omega-Hydroxy fatty acid; (R)-3-Hydroxybutanoyl-CoA; alpha-Hydroxy fatty acid; (S)-3-Hydroxyhexadecanoyl-CoA; 3-Oxopalmitoyl-CoA; (S)-3-Hydroxytetradecanoyl-CoA; 3-Oxotetradecanoyl-CoA; (S)-3-Hydroxydodecanoyl-CoA; 3-Oxododecanoyl-CoA; (S)-Hydroxydecanoyl-CoA; 3-Oxodecanoyl-CoA; (S)-3-Hydroxyoctanoyl-CoA; 3-Oxooctanoyl-CoA; (S)-Hydroxyhexanoyl-CoA; 3-Oxohexanoyl-CoA; Hexanoyl-CoA; trans-Hex-2-enoyl-CoA; trans-Hexadec-2-enoyl-CoA; trans-Tetradec-2-enoyl-CoA; Decanoyl-CoA; trans-Dec-2-enoyl-CoA; trans-Oct-2-enoyl-CoA; trans,cis-Lauro-2,6-dienoyl-CoA; cis,cis-3,6-Dodecadienoyl-CoA; Long-chain acyl-[acyl-carrier protein]

## Modules complete in this genome
* beta-Oxidation, acyl-CoA synthesis (M00086)
* beta-Oxidation (M00087)

## Related pathways
* Citrate cycle (TCA cycle); Fatty acid biosynthesis; Glycerolipid metabolism; Glyoxylate and dicarboxylate metabolism; Butanoate metabolism
